Organism: Mus musculus (translated from human by orthology)

Regulation collected from pathway and interaction resources:
1. Foxp3 (Forkhead box protein P3) regulates transcription of [this gene product] [HTRIdb; PMID 20554955]

Target: Slc25a30
Identifier: Q9CR58
Protein name: Kidney mitochondrial carrier protein 1